Gut microbiome atlas model msp_1036: Pentose and glucuronate interconversions
Organism: unclassified Dialister (metagenomic species pangenome msp_1036)
5 reactions.
The model file names no subsystems; reactions are grouped by the subsystem or pathway that their identifiers have in BiGG, VMH, KEGG or MetaCyc, so a group may be only a fragment of its pathway.

reaction | equation | compartment | EC | gene rule | PMID
2,5-dioxopentanoate:NADP+ 5-oxidoreductase | H2O + NADP + 2,5-Dioxopentanoate → NADPH + 2-Oxoglutarate + 2 H+ | cytosol | 1.2.1.26 | - | -
UTP:alpha-D-glucose-1-phosphate uridylyltransferase | UTP + Glucose-1-phosphate ⇌ PPi + UDP-glucose | cytosol | 2.7.7.9 | - | -
UDPglucose:NAD+ oxidoreductase | H2O + 2 NAD + UDP-glucose → 2 NADH + 3 H+ + UDPglucuronate | cytosol | 1.1.1.22 | - | -
D-mannonate hydro-lyase | D-Mannonate → H2O + 2-keto-3-deoxygluconate | cytosol | 4.2.1.8 | - | -
L-ribulose-5-phosphate 4-epimerase | L-ribulose-5-phosphate ⇌ D-Xylulose5-phosphate | cytosol | 5.1.3.4 | - | -